Organism: Flavimaricola marinus. Proteins placed by automatic annotation (unreviewed entries).

Sub-pathway: sulfite from sulfate
Step 1 of 3: sulfate adenylyltransferase (EC 2.7.7.4); adenylyl-sulfate kinase (EC 2.7.1.25). Genes: sat (LOM8899_00050, A0A238L8C1)
  sulfate + ATP + H(+) = adenosine 5'-phosphosulfate + diphosphate [RHEA:18133]
  adenosine 5'-phosphosulfate + ATP = 3'-phosphoadenylyl sulfate + ADP + H(+) [RHEA:24152]

Pathway: hydrogen sulfide biosynthesis (sulfur metabolism) in Flavimaricola marinus.
